Organism: Homo sapiens

Components:
1. EIF4G1 (Eukaryotic translation initiation factor 4 gamma 1, UniProt Q04637)
2. PDE12 (2',5'-phosphodiesterase 12, UniProt Q6L8Q7)
3. PNPLA8 (Calcium-independent phospholipase A2-gamma, UniProt Q9NP80)

hu.MAP: huMAP3_00972.1
Evidence: machine learning method evidence used in automatic assertion (ECO:0008004)

Complex: Predicted complex EIF4G1-PDE12-PNPLA8
Complex Portal accession: CPX-19807